Organism: Rostratula benghalensis. Proteins placed by automatic annotation (unreviewed entries).

Other members. Genes: Uba2_0 (ROSBEN_R10858, A0A7L0CNN5), Nsmce2 (ROSBEN_R11048, A0A7L0D5G0), Pias1 (ROSBEN_R06876, A0A7L0DAS4), Pias2_0 (ROSBEN_R13191, A0A7L0DM41), Pias3 (ROSBEN_R07052, A0A7L0DMF1), Pias4 (ROSBEN_R11779, A0A7L0DNW2), Pias2_2 (ROSBEN_R11800, A0A7L0DPA6)

Pathway: protein sumoylation (protein modification) in Rostratula benghalensis.
